Thiamine diphosphate biosynthesis in Nitrincola nitratireducens

Class: Cofactor biosynthesis. Proteins placed by automatic annotation (unreviewed entries).

Sub-pathway: thiamine phosphate from 4-amino-2-methyl-5-diphosphomethylpyrimidine and 4-methyl-5-(2-phosphoethyl)-thiazole
Step 1 of 1: thiamine phosphate synthase (EC 2.5.1.3). Genes: thiE_1 (D791_00536, W9V5U2)
  2-(2-carboxy-4-methylthiazol-5-yl)ethyl phosphate + 4-amino-2-methyl-5-(diphosphooxymethyl)pyrimidine + 2 H(+) = thiamine phosphate + CO2 + diphosphate [RHEA:47848]
  2-[(2R,5Z)-2-carboxy-4-methylthiazol-5(2H)-ylidene]ethyl phosphate + 4-amino-2-methyl-5-(diphosphooxymethyl)pyrimidine + 2 H(+) = thiamine phosphate + CO2 + diphosphate [RHEA:47844]
  4-methyl-5-(2-phosphooxyethyl)-thiazole + 4-amino-2-methyl-5-(diphosphooxymethyl)pyrimidine + H(+) = thiamine phosphate + diphosphate [RHEA:22328]

Not placed at a step:
Member: tRNA uracil 4-sulfurtransferase (EC 2.8.1.4). Genes: thiI (D791_00473, W9VRS3)
  [ThiI sulfur-carrier protein]-S-sulfanyl-L-cysteine + a uridine in tRNA + 2 reduced [2Fe-2S]-[ferredoxin] + ATP + H(+) = [ThiI sulfur-carrier protein]-L-cysteine + a 4-thiouridine in tRNA + 2 oxidized [2Fe-2S]-[ferredoxin] + AMP + diphosphate [RHEA:24176]
  [ThiS sulfur-carrier protein]-C-terminal Gly-Gly-AMP + S-sulfanyl-L-cysteinyl-[cysteine desulfurase] + AH2 = [ThiS sulfur-carrier protein]-C-terminal-Gly-aminoethanethioate + L-cysteinyl-[cysteine desulfurase] + A + AMP + 2 H(+) [RHEA:43340]
Member: phosphomethylpyrimidine synthase (EC 4.1.99.17). Genes: thiC (D791_03835, W9UZD2)
  5-amino-1-(5-phospho-beta-D-ribosyl)imidazole + S-adenosyl-L-methionine = 4-amino-2-methyl-5-(phosphooxymethyl)pyrimidine + CO + 5'-deoxyadenosine + formate + L-methionine + 3 H(+) [RHEA:24840]
Member: thiazole synthase (EC 2.8.1.10). Genes: thiG (D791_00535, W9VP89)
  [ThiS sulfur-carrier protein]-C-terminal-Gly-aminoethanethioate + 2-iminoacetate + 1-deoxy-D-xylulose 5-phosphate = [ThiS sulfur-carrier protein]-C-terminal Gly-Gly + 2-[(2R,5Z)-2-carboxy-4-methylthiazol-5(2H)-ylidene]ethyl phosphate + 2 H2O + H(+) [RHEA:26297]
Other members. Genes: thiD (D791_03836, W9UPX2)
